L-isoleucine biosynthesis in Lophiotrema nucula

Class: Amino-acid biosynthesis. Proteins placed by automatic annotation (unreviewed entries).

Sub-pathway: 2-oxobutanoate from L-threonine
Step 1 of 1: threonine ammonia-lyase (EC 4.3.1.19). Genes: BDV96DRAFT_615254 (A0A6A5YSY3)
  L-threonine = 2-oxobutanoate + NH4(+) [RHEA:22108]

Sub-pathway: L-isoleucine from 2-oxobutanoate
Step 1 of 4: acetolactate synthase (EC 2.2.1.6). Genes: BDV96DRAFT_499038 (A0A6A5Z0C9)
  2 pyruvate + H(+) = (2S)-2-acetolactate + CO2 [RHEA:25249]
Step 2 of 4: ketol-acid reductoisomerase (NADP(+)) (EC 1.1.1.86); ketol-acid reductoisomerase [NAD(P)(+)] (EC 1.1.1.383). Genes: BDV96DRAFT_491577 (A0A6A5ZBW2)
  (2R)-2,3-dihydroxy-3-methylbutanoate + NADP(+) = (2S)-2-acetolactate + NADPH + H(+) [RHEA:22068]
  (2R,3R)-2,3-dihydroxy-3-methylpentanoate + NADP(+) = (S)-2-ethyl-2-hydroxy-3-oxobutanoate + NADPH + H(+) [RHEA:13493]
Step 3 of 4: dihydroxy-acid dehydratase (EC 4.2.1.9). Genes: BDV96DRAFT_506757 (A0A6A5YLY8), BDV96DRAFT_500261 (A0A6A5YXJ5)
  (2R)-2,3-dihydroxy-3-methylbutanoate = 3-methyl-2-oxobutanoate + H2O [RHEA:24809]
  (2R,3R)-2,3-dihydroxy-3-methylpentanoate = (S)-3-methyl-2-oxopentanoate + H2O [RHEA:27694]

Not placed at a step:
Other members. Genes: BDV96DRAFT_611406 (A0A6A5ZEQ5)
